Pathway: Tryptophan metabolism - Pseudomonas lijiangensis
KEGG pathway plij00380
Organism: Pseudomonas lijiangensis (Prokaryotes > Bacteria > other Gammaproteobacteria > Pseudomonas)
Projected from a reference pathway through KEGG orthologs, so not all of it need apply to this organism.
Class: Metabolism > Amino acid metabolism

[Reactions]
  3-Hydroxyanthranilate => Cinnavalininate. 2 3-Hydroxyanthranilate + 4 Oxygen <=> Cinnavalininate + 2 Superoxide + 2 Hydrogen peroxide + 2 H+ (R02670, EC 1.11.1.21, 1.11.1.6). Catalysed by catalase: katE (KQP88_00225), katB (KQP88_15445), KQP88_21725; catalase-peroxidase: katG (KQP88_13715).
  Indole-3-acetaldehyde => Indole-3-acetate. Indole-3-acetaldehyde + NAD+ + H2O <=> Indole-3-acetate + NADH + H+ (R02678, EC 1.2.1.3). Catalysed by aldehyde dehydrogenase (NAD+): KQP88_23865, KQP88_06810.
  (Indol-3-yl)acetamide => Indole-3-acetate. (Indol-3-yl)acetamide + H2O <=> Indole-3-acetate + Ammonia (R03096, EC 3.5.1.4). Catalysed by amidase: KQP88_09600.
  3-Indoleacetonitrile => Indole-3-acetate. 3-Indoleacetonitrile + 2 H2O <=> Indole-3-acetate + Ammonia (R03093, EC 3.5.5.1). Catalysed by nitrilase: KQP88_11770.
  3-Hydroxykynurenamine => 4,8-Dihydroxyquinoline. 3-Hydroxykynurenamine + Oxygen <=> 4,8-Dihydroxyquinoline + Ammonia + Hydrogen peroxide (R04907, EC 1.4.3.4). Catalysed by monoamine oxidase: KQP88_17070, KQP88_22895.
  2-Oxoadipate => Glutaryl-CoA. 2-Oxoadipate + CoA + NAD+ <=> Glutaryl-CoA + CO2 + NADH + H+ (R01933, EC 1.2.1.-). Catalysed by dihydrolipoyl dehydrogenase: lpdA (KQP88_14530); 2-oxoglutarate dehydrogenase E2 component (dihydrolipoamide succinyltransferase): odhB (KQP88_14535).
  Glutaryl-CoA => Crotonoyl-CoA. Glutaryl-CoA + Electron-transferring flavoprotein <=> Crotonoyl-CoA + Reduced electron-transferring flavoprotein + CO2 (R02488, EC 1.3.8.6). Catalysed by glutaryl-CoA dehydrogenase: KQP88_24420.
  Crotonoyl-CoA => (S)-3-Hydroxybutanoyl-CoA. (S)-3-Hydroxybutanoyl-CoA <=> Crotonoyl-CoA + H2O (R03026, EC 4.2.1.17). Catalysed by enoyl-CoA hydratase: KQP88_11785; 3-hydroxyacyl-CoA dehydrogenase / enoyl-CoA hydratase / 3-hydroxybutyryl-CoA epimerase / enoyl-CoA isomerase: fadB (KQP88_15140).
  (S)-3-Hydroxybutanoyl-CoA => Acetoacetyl-CoA. (S)-3-Hydroxybutanoyl-CoA + NAD+ <=> Acetoacetyl-CoA + NADH + H+ (R01975, EC 1.1.1.35). Catalysed by 3-hydroxyacyl-CoA dehydrogenase / enoyl-CoA hydratase / 3-hydroxybutyryl-CoA epimerase / enoyl-CoA isomerase: fadB.
  Acetoacetyl-CoA => Acetyl-CoA. 2 Acetyl-CoA <=> CoA + Acetoacetyl-CoA (R00238, EC 2.3.1.9). Catalysed by acetyl-CoA C-acetyltransferase: KQP88_03885, KQP88_11780, KQP88_22195.
  5-Hydroxykynurenamine => 4,6-Dihydroxyquinoline. 5-Hydroxykynurenamine + H2O + Oxygen <=> 4,6-Dihydroxyquinoline + Ammonia + Hydrogen peroxide + H2O (R04908, EC 1.4.3.4). Catalysed by monoamine oxidase: KQP88_17070, KQP88_22895.
  Serotonin => 5-Hydroxyindoleacetaldehyde. Serotonin + H2O + Oxygen <=> 5-Hydroxyindoleacetaldehyde + Ammonia + Hydrogen peroxide (R02908, EC 1.4.3.4). Catalysed by monoamine oxidase: KQP88_17070, KQP88_22895.
  5-Hydroxyindoleacetaldehyde => 5-Hydroxyindoleacetate. 5-Hydroxyindoleacetaldehyde + NAD+ + H2O <=> 5-Hydroxyindoleacetate + H+ + NADH (R04903, EC 1.2.1.3). Catalysed by aldehyde dehydrogenase (NAD+): KQP88_23865, KQP88_06810.
  Tryptamine => Indole-3-acetaldehyde. Tryptamine + H2O + Oxygen <=> Indole-3-acetaldehyde + Ammonia + Hydrogen peroxide (R02173, EC 1.4.3.4). Catalysed by monoamine oxidase: KQP88_17070, KQP88_22895.
